Protoporphyrin-IX biosynthesis in Inquilinus limosus

Class: Porphyrin-containing compound metabolism. Proteins placed by automatic annotation (unreviewed entries).

Sub-pathway: 5-aminolevulinate from glycine
Step 1 of 1: 5-aminolevulinate synthase (EC 2.3.1.37). Genes: BWR60_09930 (A0A211ZQ46)
  succinyl-CoA + glycine + H(+) = 5-aminolevulinate + CO2 + CoA [RHEA:12921]

Sub-pathway: coproporphyrinogen-III from 5-aminolevulinate
Step 1 of 4: porphobilinogen synthase (EC 4.2.1.24). Genes: BWR60_08135 (A0A211ZRB0)
  2 5-aminolevulinate = porphobilinogen + 2 H2O + H(+) [RHEA:24064]
Step 2 of 4: hydroxymethylbilane synthase (EC 2.5.1.61). Genes: hemC (BWR60_30915, A0A211Z879)
  4 porphobilinogen + H2O = hydroxymethylbilane + 4 NH4(+) [RHEA:13185]
Step 4 of 4: uroporphyrinogen decarboxylase (EC 4.1.1.37). Genes: hemE (BWR60_15400, A0A211ZLX9)
  uroporphyrinogen III + 4 H(+) = coproporphyrinogen III + 4 CO2 [RHEA:19865]

Sub-pathway: protoporphyrinogen-IX from coproporphyrinogen-III (O2 route)
Step 1 of 1: coproporphyrinogen oxidase (EC 1.3.3.3). Genes: hemF (BWR60_18675, A0A211ZKD6)
  coproporphyrinogen III + O2 + 2 H(+) = protoporphyrinogen IX + 2 CO2 + 2 H2O [RHEA:18257]

Sub-pathway: protoporphyrin-IX from protoporphyrinogen-IX
Step 1 of 1. Genes: BWR60_15390 (A0A211ZMD4)
  protoporphyrinogen IX + 3 A = protoporphyrin IX + 3 AH2 [RHEA:62000]
